L-methionine biosynthesis via salvage pathway in Pseudonocardia hydrocarbonoxydans

Class: Amino-acid biosynthesis. Proteins placed by automatic annotation (unreviewed entries).

Sub-pathway: L-methionine from S-methyl-5-thio-alpha-D-ribose 1-phosphate
Step 1 of 6: S-methyl-5-thioribose-1-phosphate isomerase (EC 5.3.1.23). Genes: mtnA (PHY01_35470, A0A4Y3WR56)
  5-(methylsulfanyl)-alpha-D-ribose 1-phosphate = 5-(methylsulfanyl)-D-ribulose 1-phosphate [RHEA:19989]
